App
Organism: Rattus norvegicus
Protein name: Amyloid-beta precursor protein

Ligands in cell-cell communication lists:
Cntn3 (Contactin-3): listed by ConnectomeDB2025; inferred from the human pair; PMID 31318883
Cntn4 (Contactin-4): listed by ConnectomeDB2025; inferred from the human pair; PMID 25959733
Mdga1 (MAM domain-containing glycosylphosphatidylinositol anchor protein 1): listed by ConnectomeDB2025; inferred from the human pair; PMID 35074912
Ntn1 (Netrin-1): listed by ConnectomeDB2025; inferred from the human pair; PMID 19148186, 22782894
Slit2 (Slit homolog 2 protein (Fragment)): listed by ConnectomeDB2025; inferred from the human pair; PMID 28785723
Spon1 (Spondin-1): listed by ConnectomeDB2025; inferred from the human pair; PMID 14983046
Wnt3a: listed by ConnectomeDB2025; inferred from the human pair; PMID 34515635
Wnt5a (Protein Wnt-5a): listed by ConnectomeDB2025; inferred from the human pair; PMID 34515635